A KEGG organism pathway
Organism: Montipora capricornis (leaf plate montipora) (Eukaryotes > Animals > other Eumetazoa > Cnidarians)
Genes are placed on KEGG's reference pathway by orthology. The organism may not use every step.
Only part of this genome's gene assignments is listed here.

## Genes
- 138024468: DNA polymerase epsilon subunit 3 [K02326; EC 2.7.7.7]
- 138015339: RuvB-like protein 1 [K04499; EC 5.6.2.4]
- 138030271: ubiquitin carboxyl-terminal hydrolase L5 [K05610; EC 3.4.19.12]
- 138014485: LOW QUALITY PROTEIN: actin, cytoplasmic-like [K05692]
- 138047586: histone deacetylase 1/2 [K06067; EC 3.5.1.98]
- 138040338: transformation/transcription domain-associated protein [K08874]
- 138027848: transcription factor YY [K09201]
- 138052896: histone-binding protein RBBP4 [K10752]
- 138017537: histone H2A-like [K11251]
- 138044802: enhancer of polycomb-like protein [K11322]
- 138024065: DNA methyltransferase 1-associated protein 1 [K11324]
- 138060009: RuvB-like protein 2 [K11338; EC 5.6.2.3]
- 138015000: mortality factor 4-like protein 1 [K11339]
- 138051302: YEATS domain-containing protein 4 [K11341]
- 138045269: MRG-binding protein [K11343]
- 138052944: chromatin modification-related protein EAF6 [K11344]
- 138039084: methyl-CpG-binding domain protein 2 [K11590]
- 138023616: SWI/SNF-related matrix-associated actin-dependent regulator of chromatin subfamily A member 2/4 [K11647; EC 5.6.2.-]
- 138046967: SWI/SNF-related matrix-associated actin-dependent regulator of chromatin subfamily B member 1 [K11648]
- 138039055: SWI/SNF-related matrix-associated actin-dependent regulator of chromatin subfamily D [K11650]
- 138016860: SWI/SNF-related matrix-associated actin-dependent regulator of chromatin subfamily E member 1 [K11651]
- 138018830: actin-like protein 6B [K11652]
- 138015303: SWI/SNF-related matrix-associated actin-dependent regulator of chromatin subfamily A member 5 [K11654; EC 5.6.2.-]
- 138033821: chromatin accessibility complex protein 1 [K11656]
- 138026741: metastasis-associated protein MTA [K11660]
- 138042713: actin-related protein 6 [K11662]
- 138029892: zinc finger HIT domain-containing protein 1 [K11663]
- 138025939: chromatin-remodeling ATPase INO80 [K11665; EC 5.6.2.-]
- 138042198: INO80 complex subunit D [K11668]
- 138030145: nuclear factor related to kappa-B-binding protein [K11671]
- 138029161: actin-related protein 5 [K11672]
- 138059291: actin-related protein 8 [K11673]
- 138049844: microspherule protein 1 [K11674]
- 138033646: nucleosome-remodeling factor 38 kDa subunit [K11726; EC 3.6.1.1]
- 138057298: protein polybromo-1 [K11757]
- 138027939: zinc finger protein ubi-d4 [K13196]
- 138021478: protein SSXT [K15623]
- 138038337: transcriptional repressor p66 [K23194]

Name of this pathway: ATP-dependent chromatin remodeling - Montipora capricornis (leaf plate montipora)
KEGG pathway mcaz03082
Class: Genetic Information Processing > Chromosome
